Cellular respiration > oxidative phosphorylation > NADH dehydrogenase complex > module Q (electron output)
Chlamydomonas reinhardtii, MapMan bin assignment (PLAZA 5.0)

Identifier: 2.4.1.2
Parent bin: Cellular respiration > oxidative phosphorylation > NADH dehydrogenase complex
Child terms with annotated genes: Cellular respiration > oxidative phosphorylation > NADH dehydrogenase complex > module Q (electron output) > component NQO4 (1); Cellular respiration > oxidative phosphorylation > NADH dehydrogenase complex > module Q (electron output) > component NQO5 (1); Cellular respiration > oxidative phosphorylation > NADH dehydrogenase complex > module Q (electron output) > component NQO6/PSST (1); Cellular respiration > oxidative phosphorylation > NADH dehydrogenase complex > module Q (electron output) > component NQO9/TYKY (1)

Cellular respiration > oxidative phosphorylation > NADH dehydrogenase complex > module Q (electron output) > component NQO4 (1):
CHLRE_09g405850v5

Cellular respiration > oxidative phosphorylation > NADH dehydrogenase complex > module Q (electron output) > component NQO5 (1):
- CHLRE_07g327400v5 (uncharacterized protein)

Cellular respiration > oxidative phosphorylation > NADH dehydrogenase complex > module Q (electron output) > component NQO6/PSST (1):
CHLRE_12g492300v5

Cellular respiration > oxidative phosphorylation > NADH dehydrogenase complex > module Q (electron output) > component NQO9/TYKY (1):
- CHLRE_12g496750v5 (uncharacterized protein)
